Hexose metabolism in Glycine soja

Class: Carbohydrate metabolism. Proteins placed by automatic annotation (unreviewed entries).

Member: aldose 1-epimerase (EC 5.1.3.3). Genes: D0Y65_017442 (A0A0B2SK27), D0Y65_050209 (A0A445FB59), D0Y65_049600 (A0A445FY97), D0Y65_045387 (A0A445G4N2), D0Y65_035898 (A0A445HC28), D0Y65_024478 (A0A445J2B9), D0Y65_025107 (A0A445J5D2), D0Y65_015140 (A0A445KBW8), D0Y65_010019 (A0A445L1I9)
  alpha-D-glucose = beta-D-glucose [RHEA:10264]
Member: hexokinase (EC 2.7.1.1). Genes: D0Y65_019490 (A0A445J9H5), D0Y65_013084 (A0A445KSD0)
  a D-hexose + ATP = a D-hexose 6-phosphate + ADP + H(+) [RHEA:22740]
  D-fructose + ATP = D-fructose 6-phosphate + ADP + H(+) [RHEA:16125]
Other members. Genes: D0Y65_021088 (A0A0B2PCE3), D0Y65_011962 (A0A0B2STI7), D0Y65_045943 (A0A445G784), D0Y65_046231 (A0A445G8F1), D0Y65_047015 (A0A445GC46), D0Y65_039468 (A0A445H9E5), D0Y65_033133 (A0A445HJK3), D0Y65_034456 (A0A445HQ96), D0Y65_028685 (A0A445HVL3), D0Y65_029460 (A0A445HZ50), D0Y65_024184 (A0A445J107), D0Y65_016589 (A0A445JR15), D0Y65_017663 (A0A445JVZ9), D0Y65_000074 (A0A445LX22), D0Y65_000075 (A0A445LX28), D0Y65_002347 (A0A445M7C4)
